PpGpp biosynthesis in Vibrio galatheae

Class: Purine metabolism. Proteins placed by automatic annotation (unreviewed entries).

Sub-pathway: ppGpp from GDP
Step 1 of 1: guanosine-3',5'-bis(diphosphate) 3'-diphosphatase (EC 3.1.7.2). Genes: TW81_04760 (A0A0F4NPV3)
  guanosine 3',5'-bis(diphosphate) + H2O = GDP + diphosphate + H(+) [RHEA:14253]

Sub-pathway: ppGpp from GTP
Step 2 of 2: guanosine-5'-triphosphate,3'-diphosphate diphosphatase (EC 3.6.1.40). Genes: gppA (TW81_04015, A0A0F4NNB6)
  guanosine 3'-diphosphate 5'-triphosphate + H2O = guanosine 3',5'-bis(diphosphate) + phosphate + H(+) [RHEA:13073]
